A KEGG organism pathway
Organism: Fibrobacter succinogenes (Prokaryotes > Bacteria > Fibrobacterota > Fibrobacter)
The steps and any description are KEGG's general ones. This genome's genes are matched to them by orthology.
Only part of this genome's gene assignments is listed here.

## Genes
xth (FSU_2877): exodeoxyribonuclease III [K01142; EC 3.1.11.2]
nfo (FSU_2936): deoxyribonuclease IV (phage-T(4)-induced) [K01151; EC 3.1.21.2]
ligA (FSU_0529): DNA ligase (NAD+) [K01972; EC 6.5.1.2]
FSU_2780: putative A/G-specific adenine glycosylase [K03575; EC 3.2.2.31]
ung (FSU_3022): uracil-DNA glycosylase [K03648; EC 3.2.2.27]
FSU_3276: putative G/U mismatch-specific DNA glycosylase [K03649; EC 3.2.2.28]
recJ (FSU_2428): single-stranded-DNA-specific exonuclease RecJ [K07462; EC 3.1.-.-]
nth (FSU_0837): endonuclease III [K10773; EC 3.2.2.-, 4.2.99.18]
FSU_1184: hypothetical protein [K21929; EC 3.2.2.27]

This pathway is Base excision repair - Fibrobacter succinogenes.
KEGG pathway fsc03410
Class: Genetic Information Processing > Replication and repair

Base excision repair (BER) is the predominant DNA damage repair pathway for the processing of small base lesions, derived from oxidation and alkylation damages. BER is normally defined as DNA repair initiated by lesion-specific DNA glycosylases and completed by either of the two sub-pathways: short-patch BER where only one nucleotide is replaced and long-patch BER where 2-13 nucleotides are replaced. Each sub-pathway of BER relies on the formation of protein complexes that assemble at the site of the DNA lesion and facilitate repair in a coordinated fashion. This process of complex formation appears to provide an increase in specificity and efficiency to the BER pathway, thereby facilitating the maintenance of genome integrity by preventing the accumulation of highly toxic repair intermediates.
